Malonyl-CoA biosynthesis in Alteromonas pelagimontana

Class: Lipid metabolism. Proteins placed by automatic annotation (unreviewed entries).

Sub-pathway: malonyl-CoA from acetyl-CoA
Step 1 of 1: biotin carboxylase (EC 6.3.4.14). Genes: accC (CA267_008300, A0A6M4MCK3)
  N(6)-biotinyl-L-lysyl-[protein] + hydrogencarbonate + ATP = N(6)-carboxybiotinyl-L-lysyl-[protein] + ADP + phosphate + H(+) [RHEA:13501]
Step 1 of 1: acetyl-CoA carboxytransferase (EC 2.1.3.15). Genes: accD (CA267_016475, A0A6M4MGB6), accA (CA267_013970, A0A6M4MI46)
  N(6)-carboxybiotinyl-L-lysyl-[protein] + acetyl-CoA = N(6)-biotinyl-L-lysyl-[protein] + malonyl-CoA [RHEA:54728]
